Apoptosis - multiple species - Dipodomys spectabilis (banner-tailed kangaroo rat)
KEGG pathway dsp04215
Organism: Dipodomys spectabilis (banner-tailed kangaroo rat) (Eukaryotes > Animals > Mammals > Rodents)
The steps and any description are KEGG's general ones. This genome's genes are matched to them by orthology.
Class: Cellular Processes > Cell growth and death

Apoptosis is an evolutionarily conserved process used by multicellular organisms to developmentally regulate cell number or to eliminate cells that are potentially detrimental to the organism. The major players are caspases, caspase inhibitors, members of the Bcl-2 family of pro- and anti-apoptotic proteins and adaptors of the Ced-4/APAF-1 type. Mammals, by comparison with Caenorhabditis and Drosophila, exhibit highly complex extrinsic and intrinsic pathways for apoptosis induction. However, recent analyses of whole genome sequences from cnidarians (e.g. Hydra) suggest that the caspase and Bcl-2 families were already highly complex in cnidarians and that Caenorhabditis and Drosophila lost many of the genes involved in apoptosis.

Interactions and regulation (reference wiring, genes placed by orthology):
- Tnfrsf1a activates Fadd.
- Fadd activates Casp8.
- Casp8 activates Casp7.
- Bid group (Bid, Bcl2l11, Pmaip1, Bbc3) inhibits Bcl2/Bcl2l1.
- Bcl2/Bcl2l1 inhibits Bax and Bak1.
- Diablo inhibits Birc2 group (Birc2, Xiap, Birc5, 122097907 [BIRC5]).
- Birc2 group inhibits Casp9, Casp7 and Casp3.
- Casp9 activates Casp7 and Casp3.
- Htra2 inhibits Birc2 group.
- Septin4 inhibits Birc2 group.
- 122110854 [CYC] group (122110854 [CYC], 122112201 [CYC], 122115021 [CYC], 122124195 [CYC], 122116980 [CYC], 122117286 [CYC]) activates Apaf1.
- Apaf1 activates Casp9.
- Mapk10/Mapk9/Mapk8 indirectly activates Apaf1.
- Ngfr activates Fadd.
- Bcl2l1 inhibits Bak1.

Genes:
- Tnfrsf1a (122102541): tumor necrosis factor receptor superfamily member 1A [K03158]
- Fadd (122099877): FAS-associated death domain protein [K02373]
- Casp8 (122096450): caspase-8 [K04398; EC 3.4.22.61]
- Casp7 (122115995): caspase-7 isoform X1 [K04397; EC 3.4.22.60]
- Casp3 (122126104): caspase-3 isoform X1 [K02187; EC 3.4.22.56]
- Bid (122101664): BH3-interacting domain death agonist isoform X1 [K04726]
- Bcl2l11 (122121284): bcl-2-like protein 11 isoform X1 [K16341]
- Pmaip1 (122098053): phorbol-12-myristate-13-acetate-induced protein 1 [K10131]
- Bbc3 (122125754): bcl-2-binding component 3 isoform X1 [K10132]
- Bcl2 (122119434): apoptosis regulator Bcl-2 isoform X1 [K02161]
- Bcl2l1 (122120267): bcl-2-like protein 1 isoform X1 [K04570]
- Bax (122125840): apoptosis regulator BAX [K02159]
- Bak1 (122111128): bcl-2 homologous antagonist/killer isoform X1 [K14021]
- 122110854: cytochrome c [K08738]
- 122112201: cytochrome c [K08738]
- 122115021: cytochrome c [K08738]
- 122124195: cytochrome c [K08738]
- 122116980: cytochrome c [K08738]
- 122117286: cytochrome c [K08738]
- Apaf1 (122119240): apoptotic protease-activating factor 1 [K02084]
- Casp9 (122099125): caspase-9 [K04399; EC 3.4.22.62]
- Diablo (122098513): diablo homolog, mitochondrial isoform X1 [K10522]
- Htra2 (122125215): serine protease HTRA2, mitochondrial [K08669; EC 3.4.21.108]
- Septin4 (122118920): septin-4 isoform X1 [K16943]
- Birc2 (122110391): baculoviral IAP repeat-containing protein 2 [K16060]
- Xiap (122109926): E3 ubiquitin-protein ligase XIAP [K04725; EC 2.3.2.27]
- Birc5 (122096602): baculoviral IAP repeat-containing protein 5 [K08731]
- 122097907: baculoviral IAP repeat-containing protein 5 [K08731]
- Mapk10 (122097824): mitogen-activated protein kinase 10 isoform X1 [K04440; EC 2.7.11.24]
- Mapk9 (122115378): mitogen-activated protein kinase 9 isoform X1 [K04440; EC 2.7.11.24]
- Mapk8 (122116492): mitogen-activated protein kinase 8 isoform X1 [K04440; EC 2.7.11.24]
- Bok (122125116): bcl-2-related ovarian killer protein [K02561]
- Ngfr (122103503): tumor necrosis factor receptor superfamily member 16 [K02583]
- Becn2 (122103677): beclin-2 [K08334]
- Becn1 (122101465): beclin-1 [K08334]
- Birc6 (122122467): baculoviral IAP repeat-containing protein 6 isoform X1 [K10586; EC 2.3.2.23]

Related pathways:
- Apoptosis
